FMN biosynthesis in Helicobacter mehlei

Class: Cofactor biosynthesis. Proteins placed by automatic annotation (unreviewed entries).

Sub-pathway: FMN from riboflavin (ATP route)
Step 1 of 1: riboflavin kinase (EC 2.7.1.26); FAD synthase (EC 2.7.7.2). Genes: FNE76_04360 (A0A553UWH9)
  riboflavin + ATP = FMN + ADP + H(+) [RHEA:14357]
  FMN + ATP + H(+) = FAD + diphosphate [RHEA:17237]
